Target: Crebrf
Organism: Rattus norvegicus (translated from human by orthology)
Evidence: text mining, prediction, high-throughput screens or automatic expansion of pathway diagrams; not curated as such by hand
Identifier: D4A811

Text-mined or predicted regulation:
1. E2f4 regulates transcription of Crebrf [HTRIdb, PAZAR, DoRothEA confidence D; PMID 17531812]
2. Transcription factors without a cited paper, each regulates transcription of Crebrf: A6IHU9, A6KC47, Egr1, Ets1, Fos, Foxa1, Gata2, Gata3, Hnf4a, Tfap2c [PAZAR, DoRothEA confidence D]; Foxk1, Nfya, Rara, Sp2 [ReMap, DoRothEA confidence D]; Max, Usf2 [ENCODE-proximal]; Mitf [ARACNe-GTEx, PAZAR, DoRothEA confidence D]; Nfyb [ARACNe-GTEx, HOCOMOCO, JASPAR, ReMap, DoRothEA confidence B]